Entner-Doudoroff pathway in Janthinobacterium agaricidamnosum NBRC 102515 = DSM 9628

Class: Carbohydrate metabolism. Proteins placed by automatic annotation (unreviewed entries).

Member: phosphogluconate dehydratase (EC 4.2.1.12). Genes: edd (GJA_1289, W0V3W6)
  6-phospho-D-gluconate = 2-dehydro-3-deoxy-6-phospho-D-gluconate + H2O [RHEA:17277]
